Malonyl-CoA biosynthesis in Kordia algicida OT-1

Class: Lipid metabolism. Proteins placed by automatic annotation (unreviewed entries).

Sub-pathway: malonyl-CoA from acetyl-CoA
Step 1 of 1: biotin carboxylase (EC 6.3.4.14). Genes: KAOT1_16483 (A9DRD7)
  N(6)-biotinyl-L-lysyl-[protein] + hydrogencarbonate + ATP = N(6)-carboxybiotinyl-L-lysyl-[protein] + ADP + phosphate + H(+) [RHEA:13501]
Step 1 of 1: acetyl-CoA carboxytransferase (EC 2.1.3.15). Genes: accD (KAOT1_21652, A9DMX7), accA (KAOT1_06877, A9E5J2)
  N(6)-carboxybiotinyl-L-lysyl-[protein] + acetyl-CoA = N(6)-biotinyl-L-lysyl-[protein] + malonyl-CoA [RHEA:54728]
